NAD(+) biosynthesis in Neoroseomonas marina

Class: Cofactor biosynthesis. Proteins placed by automatic annotation (unreviewed entries).

Sub-pathway: deamido-NAD(+) from nicotinate D-ribonucleotide
Step 1 of 1: nicotinate-nucleotide adenylyltransferase (EC 2.7.7.18). Genes: nadD (GWK16_03115, A0A848E9I1)
  nicotinate beta-D-ribonucleotide + ATP + H(+) = deamido-NAD(+) + diphosphate [RHEA:22860]

Sub-pathway: NAD(+) from deamido-NAD(+) (L-Gln route)
Step 1 of 1: NAD(+) synthase (glutamine-hydrolyzing) (EC 6.3.5.1). Genes: nadE (GWK16_23775, A0A848ELR9)
  deamido-NAD(+) + L-glutamine + ATP + H2O = L-glutamate + AMP + diphosphate + NAD(+) + H(+) [RHEA:24384]

Sub-pathway: iminoaspartate from L-aspartate (dehydrogenase route)
Step 1 of 1: aspartate dehydrogenase (EC 1.4.1.21). Genes: nadX (GWK16_01540, A0A848E8K1)
  L-aspartate + NAD(+) + H2O = oxaloacetate + NH4(+) + NADH + H(+) [RHEA:11788]
  L-aspartate + NADP(+) + H2O = oxaloacetate + NH4(+) + NADPH + H(+) [RHEA:11784]
